Aromatic Compounds Degradation, B Ketoadipate pathway in Pseudomonas pelagia CL AP6
Subsystem of EMBL GEMs Pseudomonas pelagia CL AP6, a genome-scale metabolic model of Pseudomonas pelagia CL AP6. It holds 5 reactions and 2 genes.
The model file names no subsystems; reactions are grouped by the subsystem or pathway that their identifiers have in BiGG, VMH, KEGG or MetaCyc, so a group may be only a fragment of its pathway.

- O2 + 3,4-Dihydroxybenzoate => 2 H+ + Cis,cis-Butadiene-1,2,4-tricarboxylate in the cytosol. Protocatechuate 3 4 dioxygenase (EC 1.13.11.3), no gene assigned.
- H+ + Cis,cis-Butadiene-1,2,4-tricarboxylate => 4-Carboxymuconolactone in the cytosol. MUCCY kt (EC 5.5.1.2), no gene assigned.
- H+ + 4-Carboxymuconolactone => CO2 + 5-Oxo-4,5-dihydrofuran-2-acetate in the cytosol. 4CMLCL kt (EC 4.1.1.44), encoded by WP_022963201.1.
- H2O + 5-Oxo-4,5-dihydrofuran-2-acetate => H+ + 3-Oxoadipate in the cytosol. 3-oxoadipate enol-lactone hydrolase (EC 3.1.1.24), encoded by WP_022961984.1.
- Succinyl-CoA + 3-Oxoadipate => 3-Oxoadipyl-CoA + Succinate in the cytosol. 3-oxoadipate CoA-transferase (EC 2.8.3.6), no gene assigned.